# External stimuli response > toxic compounds > arsenic

Organism: Setaria viridis
Source: MapMan bin assignment (PLAZA 5.0)

External stimuli response > toxic compounds > arsenic > arsenate reductase (ACR2) (3):
- LOC117839175 (arsenate reductase 2.2)
- LOC117839361 (arsenate reductase 2.1)
- LOC117859556 (arsenate reductase 2.2)

External stimuli response > toxic compounds > arsenic > arsenate reductase (HAC) (6):
LOC117845582, LOC117849275, LOC117850307, LOC117850316, LOC117851234, LOC117853855

External stimuli response > toxic compounds > arsenic > glutathione-mediated detoxification (7):
- LOC117858241 (glutathione gamma-glutamylcysteinyltransferase 1)
- LOC117835905 (protein IN2-1 homolog B)
- LOC117835757 (protein IN2-1 homolog B)
- LOC117839952 (protein IN2-1)
- LOC117835755 (protein IN2-1)
- LOC117858242 (glutathione gamma-glutamylcysteinyltransferase 1)
- LOC117845592 (protein IN2-1 homolog A)

External stimuli response > toxic compounds > arsenic > vacuolar sequestration (1):
LOC117862412

Identifier: 26.7.2
Parent bin: External stimuli response > toxic compounds
Child terms with annotated genes: External stimuli response > toxic compounds > arsenic > arsenate reductase (ACR2) (3); External stimuli response > toxic compounds > arsenic > arsenate reductase (HAC) (6); External stimuli response > toxic compounds > arsenic > glutathione-mediated detoxification (7); External stimuli response > toxic compounds > arsenic > vacuolar sequestration (1)
